Pathway: Cyanoamino acid metabolism - Nakaseomyces glabratus
KEGG pathway cgr00460
Organism: Nakaseomyces glabratus (Eukaryotes > Fungi > Ascomycetes > Saccharomycetes)
Genes are placed on KEGG's reference pathway by orthology. The organism may not use every step.
Class: Metabolism > Metabolism of other amino acids

Reactions:
  L-Asparagine => L-Aspartate. L-Asparagine + H2O <=> L-Aspartate + Ammonia (R00485, EC 3.5.1.1). Catalysed by L-asparaginase: GVI51_H06963 (2888476).
  3-Cyano-L-alanine => gamma-Glutamyl-beta-cyanoalanine. 3-Cyano-L-alanine + L-Glutamate <=> gamma-Glutamyl-beta-cyanoalanine + H2O (R03970, EC 2.3.2.2). Catalysed by gamma-glutamyltranspeptidase / glutathione hydrolase: GVI51_I00319 (2889319).
  3-Aminopropiononitrile => gamma-Glutamyl-beta-aminopropiononitrile. 3-Aminopropiononitrile + L-Glutamate <=> gamma-Glutamyl-beta-aminopropiononitrile + H2O (R03971, EC 2.3.2.2). Catalysed by gamma-glutamyltranspeptidase / glutathione hydrolase: GVI51_I00319.
  Glycine <=> L-Serine. 5,10-Methylenetetrahydrofolate + Glycine + H2O <=> Tetrahydrofolate + L-Serine (R00945, EC 2.1.2.1). Catalysed by glycine hydroxymethyltransferase: GVI51_F01507 (2887952), GVI51_I09141 (2889124).

Compounds on the reference map, across all species:
Ammonia; Glycine; L-Aspartate; L-Serine; L-Phenylalanine; L-Tyrosine; L-Cysteine; L-Asparagine; L-Valine; Glutamate; L-Isoleucine; Formamide; Mandelonitrile; Prunasin; Hydrogen cyanide; Alanine; Linamarin; 3-Cyano-L-alanine; Acetone cyanohydrin; N-Hydroxy-L-tyrosine; (E)-2-Methylpropanal oxime; (S)-4-Hydroxymandelonitrile; (E)-4-Hydroxyphenylacetaldoxime; Dhurrin; 3-Aminopropiononitrile; gamma-Glutamyl-beta-cyanoalanine; alpha-Aminopropiononitrile; gamma-Amino-gamma-cyanobutanoate; gamma-Glutamyl-beta-aminopropiononitrile; Amygdalin; Lotaustralin; N,N-Dihydroxy-L-tyrosine; Phenylacetonitrile; (Z)-Phenylacetaldehyde oxime; (2R)-2-Hydroxy-2-methylbutanenitrile; (E)-2-Methylbutanal oxime; N-Hydroxy-L-phenylalanine; (E)-Phenylacetaldoxime; N,N-Dihydroxy-L-phenylalanine; N-Hydroxy-L-isoleucine; N,N-Dihydroxy-L-isoleucine; (Z)-2-Methylbutanal oxime; N-Hydroxy-L-valine; N,N-Dihydroxy-L-valine; (Z)-2-Methylpropanal oxime

Related pathways:
  Alanine, aspartate and glutamate metabolism; Glycine, serine and threonine metabolism; Cysteine and methionine metabolism; Valine, leucine and isoleucine biosynthesis; Tyrosine metabolism; Phenylalanine metabolism; beta-Alanine metabolism; Selenocompound metabolism; Glutathione metabolism; Nitrogen metabolism
